Organism: Triticum turgidum
Source: MapMan bin assignment (PLAZA 5.0)

Genes assigned to this bin (6):
TRITD6Av1G017210, TRITD5Av1G133640, TRITD1Bv1G048880, TRITD5Bv1G112870, TRITD3Av1G261760, TRITD6Bv1G024550

MapMan bin: Coenzyme metabolism > tetrahydrofolate metabolism > tetrahydrofolate (THF) interconversions > bifunctional 5,10-methylene-THF dehydrogenase and 5,10-methenyl-THF cyclohydrolase
Identifier: 7.5.7.2
Parent bin: Coenzyme metabolism > tetrahydrofolate metabolism > tetrahydrofolate (THF) interconversions
